Methane metabolism in unclassified Lachnospiraceae (metagenomic species pangenome msp_0238)
Subsystem of Gut microbiome atlas model msp_0238, a genome-scale metabolic model of unclassified Lachnospiraceae (metagenomic species pangenome msp_0238). It holds 4 reactions.
The model file names no subsystems; reactions are grouped by the subsystem or pathway that their identifiers have in BiGG, VMH, KEGG or MetaCyc, so a group may be only a fragment of its pathway.

reaction | equation | compartment | EC | gene rule | PMID
methanol:NAD+ oxidoreductase | NADH + Formaldehyde + H+ -> NAD + Methanol | cytosol | 1.1.1.244 | - | -
ATP:D-fructose-6-phosphate 1-phosphotransferase | ATP + D-fructose-6-phosphate -> ADP + D-fructose-1,6-bisphosphate | cytosol | 2.7.1.11 | - | -
D-Fructose-1,6-bisphosphate 1-phosphohydrolase | H2O + D-fructose-1,6-bisphosphate -> Phosphate + H+ + D-fructose-6-phosphate | cytosol | 3.1.3.11 | - | -
D-Fructose-1,6-bisphosphate D-glyceraldehyde-3-phosphate-lyase | D-fructose-1,6-bisphosphate <-> Glycerone-phosphate + Glyceraldehyde3-phosphate | cytosol | 4.1.2.13 | - | -